Glycolysis in Phocaeicola dorei CL02T12C06

Class: Carbohydrate degradation. Proteins placed by automatic annotation (unreviewed entries).

Sub-pathway: D-glyceraldehyde 3-phosphate and glycerone phosphate from D-glucose
Step 2 of 4: glucose-6-phosphate isomerase (EC 5.3.1.9). Genes: pgi (HMPREF1064_02417, I9QVR1)
  alpha-D-glucose 6-phosphate = beta-D-fructose 6-phosphate [RHEA:11816]
Step 3 of 4: diphosphate--fructose-6-phosphate 1-phosphotransferase (EC 2.7.1.90). Genes: pfp (HMPREF1064_00989, I8WIC7)
  beta-D-fructose 6-phosphate + diphosphate = beta-D-fructose 1,6-bisphosphate + phosphate + H(+) [RHEA:13613]
Step 3 of 4: 6-phosphofructokinase (EC 2.7.1.11). Genes: pfkA (HMPREF1064_04924, I9EYD0), pfkA (HMPREF1064_01754, I9FQA4), pfkA (HMPREF1064_04891, I9Q8B0), pfkA (HMPREF1064_00720, I9R9Z4)
  beta-D-fructose 6-phosphate + ATP = beta-D-fructose 1,6-bisphosphate + ADP + H(+) [RHEA:16109]

Sub-pathway: D-glyceraldehyde 3-phosphate from glycerone phosphate
Step 1 of 1: triose-phosphate isomerase (EC 5.3.1.1). Genes: tpiA (HMPREF1064_04025, I8VQ74)
  D-glyceraldehyde 3-phosphate = dihydroxyacetone phosphate [RHEA:18585]

Sub-pathway: pyruvate from D-glyceraldehyde 3-phosphate
Step 2 of 5: phosphoglycerate kinase (EC 2.7.2.3). Genes: pgk (HMPREF1064_01102, I8WGF6)
  (2R)-3-phosphoglycerate + ATP = (2R)-3-phospho-glyceroyl phosphate + ADP [RHEA:14801]
Step 3 of 5: phosphoglycerate mutase (2,3-diphosphoglycerate-dependent) (EC 5.4.2.11); phosphoglycerate mutase (2,3-diphosphoglycerate-independent) (EC 5.4.2.12). Genes: gpmA (HMPREF1064_04972, I8VJS3), gpmA (HMPREF1064_00717, I8WK10), gpmI (HMPREF1064_01259, I9R4G4)
  (2R)-2-phosphoglycerate = (2R)-3-phosphoglycerate [RHEA:15901]
Step 4 of 5: phosphopyruvate hydratase (EC 4.2.1.11). Genes: eno (HMPREF1064_01912, I9QZ60), eno (HMPREF1064_00590, I9RAA4)
  (2R)-2-phosphoglycerate = phosphoenolpyruvate + H2O [RHEA:10164]
Step 5 of 5: pyruvate kinase (EC 2.7.1.40). Genes: HMPREF1064_01850 (I8WBB4)
  pyruvate + ATP = phosphoenolpyruvate + ADP + H(+) [RHEA:18157]
